Organism: Trinickia violacea. Proteins placed by automatic annotation (unreviewed entries).

Sub-pathway: phosphatidylethanolamine from CDP-diacylglycerol
Step 2 of 2: phosphatidylserine decarboxylase (EC 4.1.1.65). Genes: psd (FAZ95_05935, A0A4P8IS78), psd (FAZ95_35835, A0A4P8IY33)
  a 1,2-diacyl-sn-glycero-3-phospho-L-serine + H(+) = a 1,2-diacyl-sn-glycero-3-phosphoethanolamine + CO2 [RHEA:20828]

Pathway: phosphatidylethanolamine biosynthesis (phospholipid metabolism) in Trinickia violacea.
